Pathway: Phosphonate and phosphinate metabolism - Roseburia rectibacter
KEGG pathway rrk00440
Organism: Roseburia rectibacter (Prokaryotes > Bacteria > Clostridia > Roseburia)
Projected from a reference pathway through KEGG orthologs, so not all of it need apply to this organism.
Class: Metabolism > Metabolism of other amino acids

Reactions:
  Phosphoenolpyruvate <=> 3-Phosphonopyruvate (R00661, EC 5.4.2.9). Catalysed by phosphoenolpyruvate phosphomutase / 2-hydroxyethylphosphonate cytidylyltransferase: aepX (H8S51_002390).
  3-Phosphonopyruvate => Phosphonoacetaldehyde. 3-Phosphonopyruvate <=> Phosphonoacetaldehyde + CO2 (R04053, EC 4.1.1.82). Catalysed by phosphonopyruvate decarboxylase: aepY (H8S51_002425).
